MapMan bin: Nutrient uptake > metal homeostasis > iron > iron storage > iron transporter (PIC)
Species: Trochodendron aralioides
Database: MapMan bin assignment (PLAZA 5.0)
Identifier: 25.4.2.4.2
Parent bin: Nutrient uptake > metal homeostasis > iron > iron storage

Genes assigned to this bin (3):
- TAR381G0562
- TAR381G0937
- TAR628G0195
